# Purine metabolism - Halomonas halophila
KEGG pathway hhao00230
Organism: Halomonas halophila (Prokaryotes > Bacteria > other Gammaproteobacteria > Halomonas)
The steps and any description are KEGG's general ones. This genome's genes are matched to them by orthology.
Class: Metabolism > Nucleotide metabolism

De novo purine biosynthesis, PRPP + glutamine => IMP (module M00048, complete in this genome):
(1) 5-Phospho-alpha-D-ribose 1-diphosphate + L-Glutamine => 5-Phosphoribosylamine. 5-Phosphoribosylamine + Diphosphate + L-Glutamate <=> L-Glutamine + 5-Phospho-alpha-D-ribose 1-diphosphate + H2O (R01072, EC 2.4.2.14). Catalysed by amidophosphoribosyltransferase: purF (QWG60_07235).
(2) 5-Phosphoribosylamine => 5'-Phosphoribosylglycinamide. ATP + 5-Phosphoribosylamine + Glycine <=> ADP + Orthophosphate + 5'-Phosphoribosylglycinamide (R04144, EC 6.3.4.13). Catalysed by phosphoribosylamine---glycine ligase: purD (QWG60_13160).
(3) 5'-Phosphoribosylglycinamide => 5'-Phosphoribosyl-N-formylglycinamide. 10-Formyltetrahydrofolate + 5'-Phosphoribosylglycinamide <=> Tetrahydrofolate + 5'-Phosphoribosyl-N-formylglycinamide (R04325, EC 2.1.2.2). Catalysed by phosphoribosylglycinamide formyltransferase 1: purN (QWG60_07475).
(4) 5'-Phosphoribosyl-N-formylglycinamide => 2-(Formamido)-N1-(5'-phosphoribosyl)acetamidine. ATP + 5'-Phosphoribosyl-N-formylglycinamide + L-Glutamine + H2O <=> ADP + Orthophosphate + 2-(Formamido)-N1-(5'-phosphoribosyl)acetamidine + L-Glutamate (R04463, EC 6.3.5.3). Catalysed by phosphoribosylformylglycinamidine synthase: purL (QWG60_13650).
(5) 2-(Formamido)-N1-(5'-phosphoribosyl)acetamidine => Aminoimidazole ribotide. ATP + 2-(Formamido)-N1-(5'-phosphoribosyl)acetamidine <=> ADP + Orthophosphate + Aminoimidazole ribotide (R04208, EC 6.3.3.1). Catalysed by phosphoribosylformylglycinamidine cyclo-ligase: purM (QWG60_07480).
(6) Aminoimidazole ribotide => 5-Carboxyamino-1-(5-phospho-D-ribosyl)imidazole. ATP + Aminoimidazole ribotide + HCO3- <=> ADP + Orthophosphate + 5-Carboxyamino-1-(5-phospho-D-ribosyl)imidazole (R07404, EC 6.3.4.18). Catalysed by 5-(carboxyamino)imidazole ribonucleotide synthase: QWG60_02910.
(7) 5-Carboxyamino-1-(5-phospho-D-ribosyl)imidazole <=> 1-(5-Phospho-D-ribosyl)-5-amino-4-imidazolecarboxylate (R07405, EC 5.4.99.18). Catalysed by 5-(carboxyamino)imidazole ribonucleotide mutase: purE (QWG60_02905).
(8) 1-(5-Phospho-D-ribosyl)-5-amino-4-imidazolecarboxylate <=> 1-(5'-Phosphoribosyl)-5-amino-4-(N-succinocarboxamide)-imidazole. ATP + 1-(5-Phospho-D-ribosyl)-5-amino-4-imidazolecarboxylate + L-Aspartate <=> ADP + Orthophosphate + 1-(5'-Phosphoribosyl)-5-amino-4-(N-succinocarboxamide)-imidazole (R04591, EC 6.3.2.6). Catalysed by phosphoribosylaminoimidazole-succinocarboxamide synthase: QWG60_13570.
(9) 1-(5'-Phosphoribosyl)-5-amino-4-(N-succinocarboxamide)-imidazole <=> 1-(5'-Phosphoribosyl)-5-amino-4-imidazolecarboxamide. 1-(5'-Phosphoribosyl)-5-amino-4-(N-succinocarboxamide)-imidazole <=> Fumarate + 1-(5'-Phosphoribosyl)-5-amino-4-imidazolecarboxamide (R04559, EC 4.3.2.2). Catalysed by adenylosuccinate lyase: purB (QWG60_06200).
(10) 1-(5'-Phosphoribosyl)-5-amino-4-imidazolecarboxamide => 1-(5'-Phosphoribosyl)-5-formamido-4-imidazolecarboxamide. 10-Formyltetrahydrofolate + 1-(5'-Phosphoribosyl)-5-amino-4-imidazolecarboxamide <=> Tetrahydrofolate + 1-(5'-Phosphoribosyl)-5-formamido-4-imidazolecarboxamide (R04560, EC 2.1.2.3). Catalysed by phosphoribosylaminoimidazolecarboxamide formyltransferase / IMP cyclohydrolase: purH (QWG60_06805).
(11) 1-(5'-Phosphoribosyl)-5-formamido-4-imidazolecarboxamide <=> IMP. IMP + H2O <=> 1-(5'-Phosphoribosyl)-5-formamido-4-imidazolecarboxamide (R01127, EC 3.5.4.10). Catalysed by phosphoribosylaminoimidazolecarboxamide formyltransferase / IMP cyclohydrolase: purH.

Adenine ribonucleotide degradation, AMP => Urate (module M00958, complete in this genome):
(1) AMP => IMP. Reaction R00181. No gene is listed for this step.
(2) IMP => Inosine. IMP + H2O <=> Inosine + Orthophosphate (R01126, EC 3.1.3.5, 3.1.3.-). Catalysed by 5'/3'-nucleotidase: surE (QWG60_03705); GMP/IMP 5'-nucleotidase: yrfG (QWG60_03920).
(3) From the substrate of step 1: AMP => Adenosine. AMP + H2O <=> Adenosine + Orthophosphate (R00183, EC 3.1.3.5). Catalysed by 5'/3'-nucleotidase: surE.
(4) Adenosine => Inosine. Adenosine + H2O <=> Inosine + Ammonia (R01560, EC 3.5.4.4). Catalysed by purine-nucleoside/S-methyl-5'-thioadenosine phosphorylase / adenosine deaminase: pgeF (QWG60_14985).
(5) Inosine <=> Hypoxanthine. Inosine + Orthophosphate <=> Hypoxanthine + alpha-D-Ribose 1-phosphate (R01863, EC 2.4.2.1). Catalysed by purine-nucleoside phosphorylase: deoD (QWG60_05395); purine-nucleoside/S-methyl-5'-thioadenosine phosphorylase / adenosine deaminase: pgeF.
(6) Hypoxanthine => Xanthine. Hypoxanthine + NAD+ + H2O <=> Xanthine + NADH + H+ (R01768, EC 1.17.1.4). Catalysed by xanthine dehydrogenase small subunit: xdhA (QWG60_07820); xanthine dehydrogenase large subunit: xdhB (QWG60_07815).
(7) Xanthine => Urate. Xanthine + NAD+ + H2O <=> Urate + NADH + H+ (R02103, EC 1.17.1.4). Catalysed by xanthine dehydrogenase small subunit: xdhA; xanthine dehydrogenase large subunit: xdhB.

Guanine ribonucleotide biosynthesis, IMP => GDP,GTP (module M00050, complete in this genome):
(1) IMP => Xanthosine 5'-phosphate. IMP + NAD+ + H2O <=> Xanthosine 5'-phosphate + NADH + H+ (R01130, EC 1.1.1.205). Catalysed by IMP dehydrogenase: guaB (QWG60_13880).
(2) Xanthosine 5'-phosphate => GMP. ATP + Xanthosine 5'-phosphate + Ammonia <=> AMP + Diphosphate + GMP (R01230, EC 6.3.5.2). Catalysed by GMP synthase (glutamine-hydrolysing): QWG60_05215, guaA (QWG60_13875). Alternatively: ATP + Xanthosine 5'-phosphate + L-Glutamine + H2O <=> AMP + Diphosphate + GMP + L-Glutamate (R01231, EC 6.3.5.2). Catalysed by GMP synthase (glutamine-hydrolysing): QWG60_05215, guaA.
(3) GMP <=> GDP. ATP + GMP <=> ADP + GDP (R00332, EC 2.7.4.8). Catalysed by guanylate kinase: gmk (QWG60_16400).
(4) GDP <=> GTP. ATP + GDP <=> ADP + GTP (R00330, EC 2.7.4.6). Catalysed by nucleoside-diphosphate kinase: ndk (QWG60_02215).

Adenine ribonucleotide biosynthesis, IMP => ADP,ATP (module M00049, complete in this genome):
(1) IMP => N6-(1,2-Dicarboxyethyl)-AMP. GTP + IMP + L-Aspartate <=> GDP + Orthophosphate + N6-(1,2-Dicarboxyethyl)-AMP (R01135, EC 6.3.4.4). Catalysed by adenylosuccinate synthase: QWG60_04405.
(2) N6-(1,2-Dicarboxyethyl)-AMP => AMP. N6-(1,2-Dicarboxyethyl)-AMP <=> Fumarate + AMP (R01083, EC 4.3.2.2). Catalysed by adenylosuccinate lyase: purB.
(3) AMP <=> ADP. ATP + AMP <=> 2 ADP (R00127, EC 2.7.4.3). Catalysed by adenylate kinase: adk (QWG60_13535).
(4) ADP <=> ATP. ATP + NDP <=> ADP + Nucleoside triphosphate (R00331, EC 2.7.4.6). Catalysed by nucleoside-diphosphate kinase: ndk.

Deoxyribonucleotide biosynthesis, ADP/GDP/CDP/UDP => dATP/dGTP/dCTP/dUTP (module M00053, complete in this genome):
(1) ADP => dADP. dADP + Thioredoxin disulfide + H2O <=> Thioredoxin + ADP (R02017, EC 1.17.4.1). Catalysed by ribonucleoside-diphosphate reductase alpha chain: QWG60_00650, QWG60_01960; ribonucleoside-diphosphate reductase beta chain: QWG60_01955.
(2) dADP <=> dATP. ATP + dADP <=> ADP + dATP (R01137, EC 2.7.4.6). Catalysed by nucleoside-diphosphate kinase: ndk.
(3) New starting compound: GDP => dGDP. dGDP + Thioredoxin disulfide + H2O <=> GDP + Thioredoxin (R02019, EC 1.17.4.1). Catalysed by ribonucleoside-diphosphate reductase alpha chain: QWG60_00650, QWG60_01960; ribonucleoside-diphosphate reductase beta chain: QWG60_01955.
(4) dGDP <=> dGTP. ATP + dGDP <=> ADP + dGTP (R01857, EC 2.7.4.6). Catalysed by nucleoside-diphosphate kinase: ndk.
(5) New starting compound: CDP => dCDP. dCDP + Thioredoxin disulfide + H2O <=> Thioredoxin + CDP (R02024, EC 1.17.4.1). Catalysed by ribonucleoside-diphosphate reductase alpha chain: QWG60_00650, QWG60_01960; ribonucleoside-diphosphate reductase beta chain: QWG60_01955.
(6) dCDP => dCTP. ATP + dCDP <=> ADP + dCTP (R02326, EC 2.7.4.6). Catalysed by nucleoside-diphosphate kinase: ndk.
(7) New starting compound: UDP => dUDP. dUDP + Thioredoxin disulfide + H2O <=> Thioredoxin + UDP (R02018, EC 1.17.4.1). Catalysed by ribonucleoside-diphosphate reductase alpha chain: QWG60_00650, QWG60_01960; ribonucleoside-diphosphate reductase beta chain: QWG60_01955.
(8) dUDP => dUTP. ATP + dUDP <=> ADP + dUTP (R02331, EC 2.7.4.6). Catalysed by nucleoside-diphosphate kinase: ndk.

Guanine ribonucleotide degradation, GMP => Urate (module M00959, complete in this genome):
(1) GMP => Guanosine. GMP + H2O <=> Guanosine + Orthophosphate (R01227, EC 3.1.3.5, 3.1.3.-). Catalysed by 5'/3'-nucleotidase: surE; GMP/IMP 5'-nucleotidase: yrfG.
(2) Guanosine <=> Guanine. Guanosine + Orthophosphate <=> Guanine + alpha-D-Ribose 1-phosphate (R02147, EC 2.4.2.1). Catalysed by purine-nucleoside phosphorylase: deoD; purine-nucleoside/S-methyl-5'-thioadenosine phosphorylase / adenosine deaminase: pgeF.
(3) Guanine => Xanthine. Guanine + H2O <=> Xanthine + Ammonia (R01676, EC 3.5.4.3). Catalysed by guanine deaminase: guaD (QWG60_07805).
(4) Xanthine => Urate. Reaction R02103 (xdhA, xdhB), as in step 7 of module M00958.

Purine degradation, xanthine => urea (module M00546, partly present):
(1) Xanthine => Urate. Reaction R02103 (xdhA, xdhB), as in step 7 of module M00958.
(2) Urate => 5-Hydroxyisourate. Reaction R02106 or R09514. No gene is listed for this step.
(3) 5-Hydroxyisourate => 5-Hydroxy-2-oxo-4-ureido-2,5-dihydro-1H-imidazole-5-carboxylate. 5-Hydroxyisourate + H2O <=> 5-Hydroxy-2-oxo-4-ureido-2,5-dihydro-1H-imidazole-5-carboxylate (R06601, EC 3.5.2.17). Catalysed by 5-hydroxyisourate hydrolase: uraH (QWG60_00390), uraH (QWG60_03105).
(4) 5-Hydroxy-2-oxo-4-ureido-2,5-dihydro-1H-imidazole-5-carboxylate => (S)-Allantoin. 5-Hydroxy-2-oxo-4-ureido-2,5-dihydro-1H-imidazole-5-carboxylate <=> (S)-Allantoin + CO2 (R06604, EC 4.1.1.97). Catalysed by 2-oxo-4-hydroxy-4-carboxy-5-ureidoimidazoline decarboxylase: uraD (QWG60_03100).
(5) (S)-Allantoin <=> Allantoate. (S)-Allantoin + H2O <=> Allantoate (R02425, EC 3.5.2.5). Catalysed by allantoinase: puuE (QWG60_03135).
(6) Allantoate <=> Urea. Reaction R02422. No gene is listed for this step.

Further reactions:
  D-Ribose 5-phosphate => 5-Phospho-alpha-D-ribose 1-diphosphate. ATP + D-Ribose 5-phosphate <=> AMP + 5-Phospho-alpha-D-ribose 1-diphosphate (R01049, EC 2.7.6.1). Catalysed by ribose-phosphate pyrophosphokinase: QWG60_11335, QWG60_12265.
  1-(5'-Phosphoribosyl)-5-amino-4-imidazolecarboxamide <=> 5-Amino-4-imidazolecarboxyamide. 1-(5'-Phosphoribosyl)-5-amino-4-imidazolecarboxamide + Diphosphate <=> 5-Amino-4-imidazolecarboxyamide + 5-Phospho-alpha-D-ribose 1-diphosphate (R04378, EC 2.4.2.7). Catalysed by adenine phosphoribosyltransferase: QWG60_07605.
  AMP => Adenine. AMP + H2O <=> Adenine + D-Ribose 5-phosphate (R00182, EC 3.2.2.4). Catalysed by pyrimidine/purine-5'-nucleotide nucleosidase: ppnN (QWG60_08020).
  Adenine => Hypoxanthine. Adenine + H2O <=> Hypoxanthine + Ammonia (R01244, EC 3.5.4.2). Catalysed by adenine deaminase: QWG60_07800.
  Hypoxanthine => IMP. IMP + Diphosphate <=> Hypoxanthine + 5-Phospho-alpha-D-ribose 1-diphosphate (R01132, EC 2.4.2.8). Catalysed by hypoxanthine phosphoribosyltransferase: QWG60_09320.
  Adenine <=> Deoxyadenosine. Deoxyadenosine + Orthophosphate <=> Adenine + 2-Deoxy-D-ribose 1-phosphate (R02557, EC 2.4.2.1). Catalysed by purine-nucleoside phosphorylase: deoD.
  dAMP <=> dADP. ATP + dAMP <=> ADP + dADP (R01547, EC 2.7.4.3). Catalysed by adenylate kinase: adk.
  dAMP <=> Deoxyadenosine. dAMP + H2O <=> Deoxyadenosine + Orthophosphate (R02088, EC 3.1.3.5). Catalysed by 5'/3'-nucleotidase: surE.
  Deoxyinosine <=> Hypoxanthine. Deoxyinosine + Orthophosphate <=> Hypoxanthine + 2-Deoxy-D-ribose 1-phosphate (R02748, EC 2.4.2.1). Catalysed by purine-nucleoside phosphorylase: deoD.
  AMP <=> Adenine. AMP + Diphosphate <=> Adenine + 5-Phospho-alpha-D-ribose 1-diphosphate (R00190, EC 2.4.2.7). Catalysed by adenine phosphoribosyltransferase: QWG60_07605.
  Adenosine <=> Adenine. Adenosine + Orthophosphate <=> Adenine + alpha-D-Ribose 1-phosphate (R01561, EC 2.4.2.1). Catalysed by purine-nucleoside phosphorylase: deoD; purine-nucleoside/S-methyl-5'-thioadenosine phosphorylase / adenosine deaminase: pgeF.
  Xanthine => Xanthosine 5'-phosphate. Xanthosine 5'-phosphate + Diphosphate <=> Xanthine + 5-Phospho-alpha-D-ribose 1-diphosphate (R02142, EC 2.4.2.22, 2.4.2.8). Catalysed by hypoxanthine phosphoribosyltransferase: QWG60_09320; xanthine phosphoribosyltransferase: gpt (QWG60_07610).
  Xanthosine 5'-phosphate => Xanthosine. Xanthosine 5'-phosphate + H2O <=> Xanthosine + Orthophosphate (R02719, EC 3.1.3.5). Catalysed by 5'/3'-nucleotidase: surE.
  Xanthosine <=> Xanthine. Xanthosine + Orthophosphate <=> Xanthine + alpha-D-Ribose 1-phosphate (R02297, EC 2.4.2.1). Catalysed by purine-nucleoside phosphorylase: deoD.
  (S)-Allantoin <=> (R)(-)-Allantoin (R03925, EC 5.1.99.3). Catalysed by allantoin racemase: QWG60_03130.
  (S)-Ureidoglycine => (S)-Ureidoglycolate. (S)-Ureidoglycine + H2O <=> (S)-Ureidoglycolate + Ammonia (R05554, EC 3.5.3.26). Catalysed by (S)-ureidoglycine aminohydrolase: QWG60_03145.
  (S)-Ureidoglycolate <=> Urea + Glyoxylate. (S)-Ureidoglycolate <=> Glyoxylate + Urea (R00776, EC 4.3.2.3). Catalysed by ureidoglycolate lyase: QWG60_03140.
  Urea => HCO3- + Ammonia. Urea + 2 H2O <=> HCO3- + 2 Ammonia (R13420, EC 3.5.1.5). Catalysed by urease subunit alpha: ureC (QWG60_07425); urease subunit gamma: ureA (QWG60_07415).
  P1,P4-Bis(5'-adenosyl)tetraphosphate => ADP. P1,P4-Bis(5'-adenosyl)tetraphosphate + H2O <=> 2 ADP (R00125, EC 3.6.1.41). Catalysed by bis(5'-nucleosyl)-tetraphosphatase (symmetrical): QWG60_13090.
  ATP => AMP. ATP + H2O <=> AMP + Diphosphate (R00087, EC 3.6.1.9). Catalysed by nucleoside triphosphate diphosphatase: mazG (QWG60_10470).
  3',5'-Cyclic AMP => AMP. 3',5'-Cyclic AMP + H2O <=> AMP (R00191, EC 3.1.4.53). Catalysed by 3',5'-cyclic-AMP phosphodiesterase: QWG60_04080.
  Guanine => GMP. GMP + Diphosphate <=> Guanine + 5-Phospho-alpha-D-ribose 1-diphosphate (R01229, EC 2.4.2.22, 2.4.2.8). Catalysed by hypoxanthine phosphoribosyltransferase: QWG60_09320; xanthine phosphoribosyltransferase: gpt.
  dGTP => dGMP. dGTP + H2O <=> dGMP + Diphosphate (R01855, EC 3.6.1.-). Catalysed by XTP/dITP diphosphohydrolase: QWG60_16765.
  dGMP <=> Deoxyguanosine. dGMP + H2O <=> Deoxyguanosine + Orthophosphate (R01968, EC 3.1.3.5). Catalysed by 5'/3'-nucleotidase: surE.
  dGMP <=> dGDP. ATP + dGMP <=> ADP + dGDP (R02090, EC 2.7.4.8). Catalysed by guanylate kinase: gmk.
  N6-Succino-2-amino-2'-deoxyadenylate => dZMP. N6-Succino-2-amino-2'-deoxyadenylate <=> dZMP + Fumarate (R12851, EC 4.3.2.2). Catalysed by adenylosuccinate lyase: purB.
  dZMP => dZDP. dZMP + ATP <=> dZDP + ADP (R12852, EC 2.7.4.8). Catalysed by guanylate kinase: gmk.
  dZDP => dZTP. dZDP + ATP <=> dZTP + ADP (R12853, EC 2.7.4.6). Catalysed by nucleoside-diphosphate kinase: ndk.
  Deoxyguanosine <=> Guanine. Deoxyguanosine + Orthophosphate <=> Guanine + 2-Deoxy-D-ribose 1-phosphate (R01969, EC 2.4.2.1). Catalysed by purine-nucleoside phosphorylase: deoD.
  dGTP => Deoxyguanosine. dGTP + H2O <=> Deoxyguanosine + Triphosphate (R01856, EC 3.1.5.1). Catalysed by dGTPase: QWG60_01045.
  GTP => GMP. GTP + H2O <=> GMP + Diphosphate (R00426, EC 3.6.1.9). Catalysed by nucleoside triphosphate diphosphatase: mazG.
  GTP => Guanosine 3'-diphosphate 5'-triphosphate. ATP + GTP <=> AMP + Guanosine 3'-diphosphate 5'-triphosphate (R00429, EC 2.7.6.5). Catalysed by GTP pyrophosphokinase: relA (QWG60_10475); GTP diphosphokinase / guanosine-3',5'-bis(diphosphate) 3'-diphosphatase: QWG60_16410.
  Guanosine 3'-diphosphate 5'-triphosphate <=> Guanosine 3',5'-bis(diphosphate). Guanosine 3'-diphosphate 5'-triphosphate + H2O <=> Guanosine 3',5'-bis(diphosphate) + Orthophosphate (R03409, EC 3.6.1.11, 3.6.1.40). Catalysed by exopolyphosphatase / guanosine-5'-triphosphate,3'-diphosphate pyrophosphatase: ppx (QWG60_14395).
  Guanosine 3',5'-bis(diphosphate) <=> GDP. Guanosine 3',5'-bis(diphosphate) + H2O <=> GDP + Diphosphate (R00336, EC 3.1.7.2). Catalysed by GTP diphosphokinase / guanosine-3',5'-bis(diphosphate) 3'-diphosphatase: QWG60_16410.
  IDP <=> ITP. ATP + IDP <=> ADP + ITP (R00722, EC 2.7.4.6). Catalysed by nucleoside-diphosphate kinase: ndk.
  ITP => IMP. ITP + H2O <=> IMP + Diphosphate (R00720, EC 3.6.1.66). Catalysed by XTP/dITP diphosphohydrolase: QWG60_16765; nucleoside triphosphate diphosphatase: mazG.
  ADP-ribose => D-Ribose 5-phosphate. ADP-ribose + H2O <=> AMP + D-Ribose 5-phosphate (R01054, EC 3.6.1.13, 3.6.1.-). Catalysed by ADP-ribose diphosphatase: QWG60_04070; ADP compounds hydrolase: nudE (QWG60_03915).
  alpha-D-Ribose 1-phosphate <=> D-Ribose 5-phosphate (R01057, EC 5.4.2.2, 5.4.2.7). Catalysed by phosphoglucomutase: pgm (QWG60_09175); phosphopentomutase: QWG60_05400; phosphomannomutase / phosphoglucomutase: QWG60_14605.
  XTP => Xanthosine 5'-phosphate. XTP + H2O <=> Xanthosine 5'-phosphate + Diphosphate (R02720, EC 3.6.1.66). Catalysed by XTP/dITP diphosphohydrolase: QWG60_16765.
  dIDP <=> dITP. ATP + dIDP <=> ADP + dITP (R03530, EC 2.7.4.6). Catalysed by nucleoside-diphosphate kinase: ndk.
  dITP => 2'-Deoxyinosine 5'-phosphate. dITP + H2O <=> 2'-Deoxyinosine 5'-phosphate + Diphosphate (R03531, EC 3.6.1.66). Catalysed by XTP/dITP diphosphohydrolase: QWG60_16765.
  3'-AMP => Adenosine. 3'-AMP + H2O <=> Adenosine + Orthophosphate (R01562, EC 3.1.3.6). Catalysed by 5'/3'-nucleotidase: surE.
  Guanosine 3'-phosphate => Guanosine. Guanosine 3'-phosphate + H2O <=> Guanosine + Orthophosphate (R02148, EC 3.1.3.6). Catalysed by 5'/3'-nucleotidase: surE.
  Sulfate => Adenylyl sulfate. ATP + Sulfate <=> Diphosphate + Adenylyl sulfate (R00529, EC 2.7.7.4). Catalysed by bifunctional enzyme CysN/CysC: cysN (QWG60_09095); sulfate adenylyltransferase subunit 1: cysN (QWG60_04090); sulfate adenylyltransferase subunit 2: cysD (QWG60_04085), cysD (QWG60_09105).
  Adenylyl sulfate => 3'-Phosphoadenylyl sulfate. ATP + Adenylyl sulfate <=> ADP + 3'-Phosphoadenylyl sulfate (R00509, EC 2.7.1.25). Catalysed by bifunctional enzyme CysN/CysC: cysN.

Modules complete in this genome:
  De novo purine biosynthesis, PRPP + glutamine => IMP (M00048)
  Adenine ribonucleotide biosynthesis, IMP => ADP,ATP (M00049)
  Guanine ribonucleotide biosynthesis, IMP => GDP,GTP (M00050)
  Deoxyribonucleotide biosynthesis, ADP/GDP/CDP/UDP => dATP/dGTP/dCTP/dUTP (M00053)
  PRPP biosynthesis, ribose-5P => PRPP (M00005)
  Guanine ribonucleotide degradation, GMP => Urate (M00959)
  Adenine ribonucleotide degradation, AMP => Urate (M00958)
